# Photosynthesis > photophosphorylation > chlororespiration > NADH dehydrogenase-like (NDH) complex > assembly and maintenance

Organism: Ceratophyllum demersum
Source: MapMan bin assignment (PLAZA 5.0)

Photosynthesis > photophosphorylation > chlororespiration > NADH dehydrogenase-like (NDH) complex > assembly and maintenance > ndhA-specific mRNA splicing factor (1):
- CDE01G0264

Photosynthesis > photophosphorylation > chlororespiration > NADH dehydrogenase-like (NDH) complex > assembly and maintenance > assembly factor (CRR9) (1):
- CDE04G1327

Photosynthesis > photophosphorylation > chlororespiration > NADH dehydrogenase-like (NDH) complex > assembly and maintenance > assembly factor (PQL3) (1):
- CDE05G2207

Photosynthesis > photophosphorylation > chlororespiration > NADH dehydrogenase-like (NDH) complex > assembly and maintenance > Cpn60 chaperonin heterodimer (5):
CDE05G1938, CDE08G1067, CDE12G0519, CDE06G0995, CDE01G0828

Photosynthesis > photophosphorylation > chlororespiration > NADH dehydrogenase-like (NDH) complex > assembly and maintenance > assembly factor (CRR1) (1):
CDE09G1316

Photosynthesis > photophosphorylation > chlororespiration > NADH dehydrogenase-like (NDH) complex > assembly and maintenance > assembly factor (CRR6) (1):
CDE05G2705

Photosynthesis > photophosphorylation > chlororespiration > NADH dehydrogenase-like (NDH) complex > assembly and maintenance > assembly factor (CRR7) (2):
- CDE10G0935
- CDE10G1057

Photosynthesis > photophosphorylation > chlororespiration > NADH dehydrogenase-like (NDH) complex > assembly and maintenance > assembly factor (NDF5) (1):
CDE02G4790

Photosynthesis > photophosphorylation > chlororespiration > NADH dehydrogenase-like (NDH) complex > assembly and maintenance > assembly factor (CRR41) (2):
- CDE05G0960
- CDE11G0483

Photosynthesis > photophosphorylation > chlororespiration > NADH dehydrogenase-like (NDH) complex > assembly and maintenance > assembly factor (CRR42) (1):
CDE07G1374

Identifier: 1.1.8.1.6
Parent bin: Photosynthesis > photophosphorylation > chlororespiration > NADH dehydrogenase-like (NDH) complex
Child terms with annotated genes: Photosynthesis > photophosphorylation > chlororespiration > NADH dehydrogenase-like (NDH) complex > assembly and maintenance > ndhA-specific mRNA splicing factor (1); Photosynthesis > photophosphorylation > chlororespiration > NADH dehydrogenase-like (NDH) complex > assembly and maintenance > assembly factor (CRR9) (1); Photosynthesis > photophosphorylation > chlororespiration > NADH dehydrogenase-like (NDH) complex > assembly and maintenance > assembly factor (PQL3) (1); Photosynthesis > photophosphorylation > chlororespiration > NADH dehydrogenase-like (NDH) complex > assembly and maintenance > Cpn60 chaperonin heterodimer (5); Photosynthesis > photophosphorylation > chlororespiration > NADH dehydrogenase-like (NDH) complex > assembly and maintenance > assembly factor (CRR1) (1); Photosynthesis > photophosphorylation > chlororespiration > NADH dehydrogenase-like (NDH) complex > assembly and maintenance > assembly factor (CRR6) (1); Photosynthesis > photophosphorylation > chlororespiration > NADH dehydrogenase-like (NDH) complex > assembly and maintenance > assembly factor (CRR7) (2); Photosynthesis > photophosphorylation > chlororespiration > NADH dehydrogenase-like (NDH) complex > assembly and maintenance > assembly factor (NDF5) (1); Photosynthesis > photophosphorylation > chlororespiration > NADH dehydrogenase-like (NDH) complex > assembly and maintenance > assembly factor (CRR41) (2); Photosynthesis > photophosphorylation > chlororespiration > NADH dehydrogenase-like (NDH) complex > assembly and maintenance > assembly factor (CRR42) (1)
